Glycolysis in Acetobacterium woodii DSM 1030

Genome GCF_000247605.1 (Clostridia); 11 of 18 orthologous groups present.

- Pgi, Glucose-6-phosphate isomerase (COG0166; EC 5.3.1.9): AWO_RS12570 (WP_014356800.1, 445 aa)
- PfkA, 6-phosphofructokinase, ATP- or PPi-dependent (COG0205; EC 2.7.1.11;EC 2.7.1.90): AWO_RS06590 (WP_014355666.1, 318 aa)
- RbsK, 6-phosphofructokinase, ribokinase family (COG0524; EC 2.7.1.11): AWO_RS10575 (WP_207635884.1, 109 aa)
- Fba, Fructose bisphosphate aldolase, class II (COG0191; EC 4.1.2.13): AWO_RS05620 (WP_014355493.1, 309 aa), AWO_RS06445 (WP_014355637.1, 282 aa), AWO_RS06495 (WP_041668583.1, 282 aa), AWO_RS09140 (WP_014356158.1, 287 aa), AWO_RS11980 (WP_014356700.1, 595 aa)
- Fba1, Fructose bisphosphate aldolase, class I (COG3588; EC 4.1.2.13): AWO_RS16945 (WP_014357631.1, 295 aa)
- TpiA, Triosephosphate isomerase (COG0149; EC 5.3.1.1): AWO_RS04545 (WP_014355291.1, 257 aa), AWO_RS12615 (WP_014356808.1, 245 aa)
- GapA, Glyceraldehyde-3-phosphate dehydrogenase (COG0057; EC 1.2.1.12): AWO_RS12625 (WP_014356810.1, 334 aa)
- Pgk, 3-phosphoglycerate kinase (COG0126; EC 2.7.2.3): AWO_RS12620 (WP_014356809.1, 396 aa)
- GpmI, Phosphoglycerate mutase, BPG-independent (COG0696; EC 5.4.2.12): AWO_RS12610 (WP_014356807.1, 511 aa)
- Eno, Enolase (COG0148; EC 4.2.1.11): AWO_RS03230 (WP_041668184.1, 429 aa)
- PykF, Pyruvate kinase (COG0469; EC 2.7.1.40): AWO_RS06595 (WP_014355667.1, 580 aa)
Not found in this genome: Glk (COG0837), Hxk (COG5026), OxdD (COG2140), Pfk2 (COG4809), FbaB (COG1830), GpmA (COG0588), ApgM (COG3635)
